Spermidine biosynthesis in Mycobacterium terramassiliense

Class: Amine and polyamine biosynthesis. Proteins placed by automatic annotation (unreviewed entries).

Sub-pathway: spermidine from putrescine
Step 1 of 1: spermidine synthase (EC 2.5.1.16). Genes: speE (MTAB308_1263, A0A2U3N8E9)
  S-adenosyl 3-(methylsulfanyl)propylamine + putrescine = S-methyl-5'-thioadenosine + spermidine + H(+) [RHEA:12721]
